MapMan bin: Chromatin organisation > post-translational histone modification > histone lysine methylation > class-I histone methyltransferase activities > PRC2 histone methylation complex > associated protein factors > PRC2-recruiting factor (TRB)
Species: Spirodela polyrhiza
Database: MapMan bin assignment (PLAZA 5.0)
Identifier: 12.3.3.2.1.2.1
Parent bin: Chromatin organisation > post-translational histone modification > histone lysine methylation > class-I histone methyltransferase activities > PRC2 histone methylation complex > associated protein factors

Genes assigned to this bin (1):
- Spipo19G0037700
